Pathway: Pantothenate and CoA biosynthesis - Scyliorhinus canicula (smaller spotted catshark)
KEGG pathway scau00770
Organism: Scyliorhinus canicula (smaller spotted catshark) (Eukaryotes > Animals > other Vertebrates > Cartilaginous fishes)
The steps and any description are KEGG's general ones. This genome's genes are matched to them by orthology.
Class: Metabolism > Metabolism of cofactors and vitamins

Coenzyme A biosynthesis, pantothenate => CoA (module M00120, complete in this genome)
1. Pantothenate => D-4'-Phosphopantothenate. Reaction R03018. No gene is listed for this step.
2. D-4'-Phosphopantothenate => (R)-4'-Phosphopantothenoyl-L-cysteine. ATP + D-4'-Phosphopantothenate + L-Cysteine <=> AMP + Diphosphate + (R)-4'-Phosphopantothenoyl-L-cysteine (R04230, EC 6.3.2.51). Catalysed by phosphopantothenate---cysteine ligase (ATP): ppcs (119979360).
3. (R)-4'-Phosphopantothenoyl-L-cysteine => Pantetheine 4'-phosphate. (R)-4'-Phosphopantothenoyl-L-cysteine <=> Pantetheine 4'-phosphate + CO2 (R03269, EC 4.1.1.36). Catalysed by phosphopantothenoylcysteine decarboxylase: ppcdc (119956844).
4. Pantetheine 4'-phosphate <=> Dephospho-CoA. ATP + Pantetheine 4'-phosphate <=> Diphosphate + Dephospho-CoA (R03035, EC 2.7.7.3). Catalysed by phosphopantetheine adenylyltransferase / dephospho-CoA kinase: coasy (119954490).
5. Dephospho-CoA => CoA. ATP + Dephospho-CoA <=> ADP + CoA (R00130, EC 2.7.1.24). Catalysed by dephospho-CoA kinase: dcakd (119954316); phosphopantetheine adenylyltransferase / dephospho-CoA kinase: coasy.

Pyrimidine degradation, uracil => beta-alanine, thymine => 3-aminoisobutanoate (module M00046, complete in this genome)
1. Uracil <=> 5,6-Dihydrouracil. 5,6-Dihydrouracil + NADP+ <=> Uracil + NADPH + H+ (R00978, EC 1.3.1.2). Catalysed by dihydropyrimidine dehydrogenase (NADP+): 119964436.
2. 5,6-Dihydrouracil => 3-Ureidopropionate. 5,6-Dihydrouracil + H2O <=> 3-Ureidopropionate (R02269, EC 3.5.2.2). Catalysed by dihydropyrimidinase: dpys (119972732).
3. 3-Ureidopropionate => beta-Alanine. 3-Ureidopropionate + H2O <=> beta-Alanine + CO2 + Ammonia (R00905, EC 3.5.1.6). Catalysed by beta-ureidopropionase: upb1 (119964464).
4. New starting compound: Thymine => (R)-5,6-Dihydrothymine. (R)-5,6-Dihydrothymine + NADP+ <=> Thymine + NADPH + H+ (R01415, EC 1.3.1.2). Catalysed by dihydropyrimidine dehydrogenase (NADP+): 119964436.
5. (R)-5,6-Dihydrothymine => (R)-3-Ureidoisobutyrate. (R)-5,6-Dihydrothymine + H2O <=> (R)-3-Ureidoisobutyrate (R03055, EC 3.5.2.2). Catalysed by dihydropyrimidinase: dpys.
6. (R)-3-Ureidoisobutyrate => (R)-3-Amino-2-methylpropanoate. (R)-3-Ureidoisobutyrate + H2O <=> (R)-3-Amino-2-methylpropanoate + CO2 + Ammonia (R04666, EC 3.5.1.6). Catalysed by beta-ureidopropionase: upb1.

Further reactions
L-Valine <=> 3-Methyl-2-oxobutanoic acid. L-Valine + 2-Oxoglutarate <=> 3-Methyl-2-oxobutanoic acid + L-Glutamate (R01214, EC 2.6.1.42). Catalysed by branched-chain amino acid aminotransferase: bcat2 (119956303), bcat1 (119973266).
Pantetheine 4'-phosphate <=> Dephospho-CoA. Dephospho-CoA + H2O <=> Pantetheine 4'-phosphate + AMP (R03036, EC 3.6.1.9). Catalysed by ectonucleotide pyrophosphatase/phosphodiesterase family member 1/3: 119967378.
CoA + Apo-[acyl-carrier protein] => Acyl-carrier protein + Adenosine 3',5'-bisphosphate. CoA + Apo-[acyl-carrier protein] <=> Adenosine 3',5'-bisphosphate + Acyl-carrier protein (R01625, EC 2.7.8.-). Catalysed by 4'-phosphopantetheinyl transferase: aasdhppt (119977079).

Modules complete in this genome
Pyrimidine degradation, uracil => beta-alanine, thymine => 3-aminoisobutanoate (M00046)
Coenzyme A biosynthesis, pantothenate => CoA (M00120)
